Fe(II) oxidation in Fucus serratus
Subsystem of 16bestgem Fucus serratus MALE, a genome-scale metabolic model of Fucus serratus. It holds 3 reactions and 84 genes.

- 8 H+ [cytosol] + dioxygen [cytosol] + 4 a reduced c-type cytochrome [extracellular] => 4 H+ [extracellular] + 2 H2O [cytosol] + 4 an oxidized c-type cytochrome [extracellular]. CYTOCHROME-C-OXIDASE-RXN, encoded by (F_serratus_M_contig633_17220_1) or (F_serratus_M_contig58_16246_1) or (F_serratus_M_contig302_9822_1) or (F_serratus_M_contig1144_1240_1) or (F_serratus_M_contig1408_2944_1) or (F_serratus_M_contig2042_6218_1 and F_serratus_M_contig4329_13274_1 and F_serratus_M_contig4809_14389_1) or (F_serratus_M_contig4329_13274_1) or (F_serratus_M_contig413_12791_1) or (F_serratus_M_contig533_15415_1) or (F_serratus_M_contig905_20472_1) or (F_serratus_M_contig905_20472_1 and F_serratus_M_contig4351_13332_1 and F_serratus_M_contig533_15415_1) or (F_serratus_M_contig1144_1240_1 and F_serratus_M_contig413_12791_1 and F_serratus_M_contig2112_6543_1 and F_serratus_M_contig1408_2944_1 and F_serratus_M_contig1650_4290_1 and F_serratus_M_contig721_18459_1 and F_serratus_M_contig1378_2746_1) or (F_serratus_M_contig4809_14389_1).
- NADH [cytosol] + a ubiquinone [cytosol] + 5 H+ [cytosol] <=> 4 H+ [extracellular] + NAD+ [cytosol] + a ubiquinol [cytosol]. NADH dehydrogenase (ubiquinone-8 ), encoded by (F_serratus_M_contig4289_13150_1 and F_serratus_M_contig921_20626_1) or (F_serratus_M_contig396_12303_1) or (F_serratus_M_contig437_13375_1) or (F_serratus_M_contig97_21028_1) or (F_serratus_M_contig350_11238_1) or (F_serratus_M_contig2328_7318_1) or (F_serratus_M_contig3867_12113_1 and F_serratus_M_contig3553_11395_1) or (F_serratus_M_contig71_18304_1) or (F_serratus_M_contig15_3426_1) or (F_serratus_M_contig409_12631_1) or (F_serratus_M_contig1270_2018_1) or (F_serratus_M_contig103_340_1) or (F_serratus_M_contig54_15529_1) or (F_serratus_M_contig2252_7051_1 and F_serratus_M_contig1385_2779_1 and F_serratus_M_contig6289_17133_1) or (F_serratus_M_contig1249_1885_1 and F_serratus_M_contig722_18467_1) or (F_serratus_M_contig407_12590_1) or (F_serratus_M_contig1_35_1) or (F_serratus_M_contig1387_2789_1) or (F_serratus_M_contig631_17171_1) or (F_serratus_M_contig102_270_1) or (F_serratus_M_contig68_17824_1) or (F_serratus_M_contig229_7159_1) or (F_serratus_M_contig903_20454_1 and F_serratus_M_contig1632_4209_1) or (F_serratus_M_contig12_1558_1) or (F_serratus_M_contig334_10701_1 and F_serratus_M_contig2980_9632_1) or (F_serratus_M_contig545_15619_1) or (F_serratus_M_contig921_20626_1) or (F_serratus_M_contig1530_3663_1 and F_serratus_M_contig4018_12495_1 and F_serratus_M_contig703_18233_1) or (F_serratus_M_contig275_8835_1) or (F_serratus_M_contig1408_2939_1 and F_serratus_M_contig1_35_1) or (F_serratus_M_contig3358_10740_1 and F_serratus_M_contig2043_6220_1 and F_serratus_M_contig407_12590_1) or (F_serratus_M_contig2043_6219_1 and F_serratus_M_contig102_270_1) or (F_serratus_M_contig180_4957_1) or (F_serratus_M_contig2980_9632_1) or (F_serratus_M_contig1408_2939_1) or (F_serratus_M_contig1966_5746_1) or (F_serratus_M_contig1219_1699_1 and F_serratus_M_contig3748_11855_1 and F_serratus_M_contig3371_10804_1 and F_serratus_M_contig892_20293_1 and F_serratus_M_contig1343_2551_1) or (F_serratus_M_contig737_18615_1) or (F_serratus_M_contig4018_12495_1) or (F_serratus_M_contig277_8887_1) or (F_serratus_M_contig703_18233_1) or (F_serratus_M_contig334_10701_1) or (F_serratus_M_contig1385_2779_1 and F_serratus_M_contig6289_17133_1) or (F_serratus_M_contig2043_6219_1) or (F_serratus_M_contig1530_3663_1) or (F_serratus_M_contig2252_7051_1) or (F_serratus_M_contig3358_10740_1) or (F_serratus_M_contig2_5929_1) or (F_serratus_M_contig3358_10740_1 and F_serratus_M_contig2043_6220_1) or (F_serratus_M_contig1331_2479_1) or (F_serratus_M_contig396_12302_1).
- 2 an oxidized CycA1 cytochrome [extracellular] + a ubiquinol [cytosol] <=> 2 a reduced CycA1 cytochrome [extracellular] + a ubiquinone [cytosol] + 2 H+ [cytosol]. RXN-15829, encoded by (F_serratus_M_contig461_13958_1) or (F_serratus_M_contig84_19784_1) or (F_serratus_M_contig99_21202_1) or (F_serratus_M_contig833_19721_1) or (F_serratus_M_contig4861_14498_1 and F_serratus_M_contig6535_17515_1 and F_serratus_M_contig5848_16324_1 and F_serratus_M_contig2358_7455_1) or (F_serratus_M_contig614_16901_1) or (F_serratus_M_contig1810_5023_1) or (F_serratus_M_contig84_19780_1) or (F_serratus_M_contig1305_2296_1 and F_serratus_M_contig2056_6270_1 and F_serratus_M_contig545_15618_1 and F_serratus_M_contig5185_15192_1).

Genes: F_serratus_M_contig633_17220_1, F_serratus_M_contig58_16246_1, F_serratus_M_contig302_9822_1, F_serratus_M_contig1144_1240_1, F_serratus_M_contig1408_2944_1, F_serratus_M_contig2042_6218_1, F_serratus_M_contig4329_13274_1, F_serratus_M_contig4809_14389_1, F_serratus_M_contig413_12791_1, F_serratus_M_contig533_15415_1, F_serratus_M_contig905_20472_1, F_serratus_M_contig4351_13332_1, F_serratus_M_contig2112_6543_1, F_serratus_M_contig1650_4290_1, F_serratus_M_contig721_18459_1, F_serratus_M_contig1378_2746_1, F_serratus_M_contig4289_13150_1, F_serratus_M_contig921_20626_1, F_serratus_M_contig396_12303_1, F_serratus_M_contig437_13375_1, F_serratus_M_contig97_21028_1, F_serratus_M_contig350_11238_1, F_serratus_M_contig2328_7318_1, F_serratus_M_contig3867_12113_1, F_serratus_M_contig3553_11395_1, F_serratus_M_contig71_18304_1, F_serratus_M_contig15_3426_1, F_serratus_M_contig409_12631_1, F_serratus_M_contig1270_2018_1, F_serratus_M_contig103_340_1, F_serratus_M_contig54_15529_1, F_serratus_M_contig2252_7051_1, F_serratus_M_contig1385_2779_1, F_serratus_M_contig6289_17133_1, F_serratus_M_contig1249_1885_1, F_serratus_M_contig722_18467_1, F_serratus_M_contig407_12590_1, F_serratus_M_contig1_35_1, F_serratus_M_contig1387_2789_1, F_serratus_M_contig631_17171_1, F_serratus_M_contig102_270_1, F_serratus_M_contig68_17824_1, F_serratus_M_contig229_7159_1, F_serratus_M_contig903_20454_1, F_serratus_M_contig1632_4209_1, F_serratus_M_contig12_1558_1, F_serratus_M_contig334_10701_1, F_serratus_M_contig2980_9632_1, F_serratus_M_contig545_15619_1, F_serratus_M_contig1530_3663_1, F_serratus_M_contig4018_12495_1, F_serratus_M_contig703_18233_1, F_serratus_M_contig275_8835_1, F_serratus_M_contig1408_2939_1, F_serratus_M_contig3358_10740_1, F_serratus_M_contig2043_6220_1, F_serratus_M_contig2043_6219_1, F_serratus_M_contig180_4957_1, F_serratus_M_contig1966_5746_1, F_serratus_M_contig1219_1699_1, F_serratus_M_contig3748_11855_1, F_serratus_M_contig3371_10804_1, F_serratus_M_contig892_20293_1, F_serratus_M_contig1343_2551_1, F_serratus_M_contig737_18615_1, F_serratus_M_contig277_8887_1, F_serratus_M_contig2_5929_1, F_serratus_M_contig1331_2479_1, F_serratus_M_contig396_12302_1, F_serratus_M_contig461_13958_1, F_serratus_M_contig84_19784_1, F_serratus_M_contig99_21202_1, F_serratus_M_contig833_19721_1, F_serratus_M_contig4861_14498_1, F_serratus_M_contig6535_17515_1, F_serratus_M_contig5848_16324_1, F_serratus_M_contig2358_7455_1, F_serratus_M_contig614_16901_1, F_serratus_M_contig1810_5023_1, F_serratus_M_contig84_19780_1, F_serratus_M_contig1305_2296_1, F_serratus_M_contig2056_6270_1, F_serratus_M_contig545_15618_1, F_serratus_M_contig5185_15192_1